Gene Silencing by RNA

Organism: Rattus norvegicus
Source: Reactome R-RNO-211000; GO: regulatory ncRNA-mediated gene silencing (GO:0031047)

Inferred computationally, by protein orthology, from the curated human pathway; names of forms and residue numbers follow that pathway's proteins.

References, PMID: 16510870, 25565029, 19165215, 21755468, 19239886, 15741316, 17560368, 19412884

Parent pathway: Gene expression (Transcription)
Contains the pathways:
- Post-transcriptional silencing by small RNAs
- Small interfering RNA (siRNA) biogenesis
- Transcriptional regulation by small RNAs
- MicroRNA (miRNA) biogenesis

Participating genes (sub-pathways included) (48): A0A8I5ZYY0, A0A8I6A2X2, A0A8I6A7P3, A0A8I6AFW8, A0A8I6AGQ8, Ago1, Ago2, Ago3, Ago4, D3ZJ08, D3ZXP3, Dicer1, H2ab2, H2ac1, H2ac10, H2ac18, H2ac4, H2aj, H2az2, H2bc1, H2bc4, H2bcl1, H3c10, H3f3b, H4c2, Hist1h2ai, Hist1h2bq, Hist3h2ba, Ipo8, M0RBH0, M0RBQ5, Polr2a, Polr2b, Polr2c, Polr2e, Polr2f, Polr2g, Polr2h, Polr2i, Polr2j, Prkra, Ran, Tarbp2, Tnrc6a, Tnrc6b, Tnrc6c, Tsn, Tsnax